Organism: Vespula vulgaris. Proteins placed by automatic annotation (unreviewed entries).

Sub-pathway: acetoacetyl-CoA from succinyl-CoA
Step 1 of 1: 3-oxoacid CoA-transferase (EC 2.8.3.5). Genes: HZH66_002855 (A0A834NI50)
  a 3-oxo acid + succinyl-CoA = a 3-oxoacyl-CoA + succinate [RHEA:24564]

Pathway: succinyl-CoA degradation (ketone metabolism) in Vespula vulgaris.
